L-lysine biosynthesis via DAP pathway in Nocardioides guangzhouensis

Class: Amino-acid biosynthesis. Proteins placed by automatic annotation (unreviewed entries).

Sub-pathway: (S)-tetrahydrodipicolinate from L-aspartate
Step 1 of 4: aspartate kinase (EC 2.7.2.4). Genes: EKO23_06465 (A0A4Q4ZIQ5)
  L-aspartate + ATP = 4-phospho-L-aspartate + ADP [RHEA:23776]
Step 2 of 4: aspartate-semialdehyde dehydrogenase (EC 1.2.1.11). Genes: asd (EKO23_06470, A0A4Q4ZIC4)
  L-aspartate 4-semialdehyde + phosphate + NADP(+) = 4-phospho-L-aspartate + NADPH + H(+) [RHEA:24284]
Step 3 of 4: 4-hydroxy-tetrahydrodipicolinate synthase (EC 4.3.3.7). Genes: dapA (EKO23_20025, A0A4Q4Z623)
  L-aspartate 4-semialdehyde + pyruvate = (2S,4S)-4-hydroxy-2,3,4,5-tetrahydrodipicolinate + H2O + H(+) [RHEA:34171]
Step 4 of 4: 4-hydroxy-tetrahydrodipicolinate reductase (EC 1.17.1.8). Genes: dapB (EKO23_11500, A0A4Q4ZD25)
  (S)-2,3,4,5-tetrahydrodipicolinate + NAD(+) + H2O = (2S,4S)-4-hydroxy-2,3,4,5-tetrahydrodipicolinate + NADH + H(+) [RHEA:35323]
  (S)-2,3,4,5-tetrahydrodipicolinate + NADP(+) + H2O = (2S,4S)-4-hydroxy-2,3,4,5-tetrahydrodipicolinate + NADPH + H(+) [RHEA:35331]

Sub-pathway: LL-2,6-diaminopimelate from (S)-tetrahydrodipicolinate (succinylase route)
Step 1 of 3: 2,3,4,5-tetrahydropyridine-2,6-dicarboxylate N-succinyltransferase (EC 2.3.1.117). Genes: dapD (EKO23_03380, A0A4Q4ZJC5)
  (S)-2,3,4,5-tetrahydrodipicolinate + succinyl-CoA + H2O = (S)-2-succinylamino-6-oxoheptanedioate + CoA [RHEA:17325]

Sub-pathway: DL-2,6-diaminopimelate from LL-2,6-diaminopimelate
Step 1 of 1: diaminopimelate epimerase (EC 5.1.1.7). Genes: dapF (EKO23_07945, A0A4Q4ZFJ9)
  (2S,6S)-2,6-diaminopimelate = meso-2,6-diaminopimelate [RHEA:15393]

Sub-pathway: L-lysine from DL-2,6-diaminopimelate
Step 1 of 1: diaminopimelate decarboxylase (EC 4.1.1.20). Genes: lysA (EKO23_08925, A0A4Q4ZE63), lysA (EKO23_05785, A0A4Q4ZI46)
  meso-2,6-diaminopimelate + H(+) = L-lysine + CO2 [RHEA:15101]
